A KEGG organism pathway
Organism: Tetrahymena thermophila (Eukaryotes > Protists > Alveolates > Ciliates)
Genes are placed on KEGG's reference pathway by orthology. The organism may not use every step.

## Reactions
* Phosphoenolpyruvate <=> 3-Phosphonopyruvate (R00661, EC 5.4.2.9). Catalysed by phosphoenolpyruvate phosphomutase: TTHERM_00022810.
* 3-Phosphonopyruvate => Phosphonoacetaldehyde. 3-Phosphonopyruvate <=> Phosphonoacetaldehyde + CO2 (R04053, EC 4.1.1.82). Catalysed by phosphonopyruvate decarboxylase: TTHERM_01287980.
* 2-Aminoethylphosphonate => CMP-2-aminoethylphosphonate. CTP + 2-Aminoethylphosphonate <=> Diphosphate + CMP-2-aminoethylphosphonate (R04247, EC 2.7.7.14). Catalysed by ethanolamine-phosphate cytidylyltransferase: TTHERM_00015980, TTHERM_00429910.
* CMP-2-aminoethylphosphonate => Diacylglyceryl-2-aminoethylphosphonate. CMP-2-aminoethylphosphonate + 1,2-Diacyl-sn-glycerol <=> CMP + Diacylglyceryl-2-aminoethylphosphonate (R04920, EC 2.7.8.1). Catalysed by ethanolaminephosphotransferase: TTHERM_00149660, TTHERM_00293430, TTHERM_00535750, TTHERM_00656029, TTHERM_00688510.
* N-Trimethyl-2-aminoethylphosphonate => CMP-N-trimethyl-2-aminoethylphosphonate. CTP + N-Trimethyl-2-aminoethylphosphonate <=> Diphosphate + CMP-N-trimethyl-2-aminoethylphosphonate (R02590, EC 2.7.7.15). Catalysed by choline-phosphate cytidylyltransferase: TTHERM_00318830.

This pathway is Phosphonate and phosphinate metabolism - Tetrahymena thermophila.
KEGG pathway tet00440
Class: Metabolism > Metabolism of other amino acids
